A KEGG organism pathway
Organism: Massilia endophytica (Prokaryotes > Bacteria > Betaproteobacteria > Massilia)
The steps and any description are KEGG's general ones. This genome's genes are matched to them by orthology.

[Reaction sequence 1 (genes listed for only part of it)]
1) GTP => Formamidopyrimidine nucleoside triphosphate. GTP + H2O <=> Formamidopyrimidine nucleoside triphosphate (R00428, EC 3.5.4.16). Catalysed by GTP cyclohydrolase IA: folE (LSQ66_23090).
2) Formamidopyrimidine nucleoside triphosphate => 2,5-Diaminopyrimidine nucleoside triphosphate. Formamidopyrimidine nucleoside triphosphate + H2O <=> 2,5-Diaminopyrimidine nucleoside triphosphate + Formate (R05046, EC 3.5.4.16). Catalysed by GTP cyclohydrolase IA: folE.
3) 2,5-Diaminopyrimidine nucleoside triphosphate <=> 2,5-Diamino-6-(5'-triphosphoryl-3',4'-trihydroxy-2'-oxopentyl)-amino-4-oxopyrimidine (R05048, EC 3.5.4.16). Catalysed by GTP cyclohydrolase IA: folE.
4) 2,5-Diamino-6-(5'-triphosphoryl-3',4'-trihydroxy-2'-oxopentyl)-amino-4-oxopyrimidine => 7,8-Dihydroneopterin 3'-triphosphate. 7,8-Dihydroneopterin 3'-triphosphate + H2O <=> 2,5-Diamino-6-(5'-triphosphoryl-3',4'-trihydroxy-2'-oxopentyl)-amino-4-oxopyrimidine (R04639, EC 3.5.4.16). Catalysed by GTP cyclohydrolase IA: folE.
5) 7,8-Dihydroneopterin 3'-triphosphate => Dihydroneopterin phosphate. 7,8-Dihydroneopterin 3'-triphosphate + H2O <=> Dihydroneopterin phosphate + Diphosphate (R04638, EC 3.6.1.67). Catalysed by dihydroneopterin triphosphate diphosphatase: nudB (LSQ66_24230).
6) Dihydroneopterin phosphate => 7,8-Dihydroneopterin. Reaction R04621. No gene is listed for this step.
  Alternative to steps 5-6: 7,8-Dihydroneopterin 3'-triphosphate => 7,8-Dihydroneopterin. 7,8-Dihydroneopterin 3'-triphosphate + 3 H2O <=> 7,8-Dihydroneopterin + 3 Orthophosphate (R04620, EC 3.1.3.1). Catalysed by alkaline phosphatase: LSQ66_18060, LSQ66_18065; alkaline phosphatase D: LSQ66_20030.
7) 7,8-Dihydroneopterin => 6-(Hydroxymethyl)-7,8-dihydropterin. 7,8-Dihydroneopterin <=> Glycolaldehyde + 6-(Hydroxymethyl)-7,8-dihydropterin (R03504, EC 4.1.2.25). Catalysed by 7,8-dihydroneopterin aldolase/epimerase/oxygenase: LSQ66_20350.
8) 6-(Hydroxymethyl)-7,8-dihydropterin => 6-Hydroxymethyl-7,8-dihydropterin diphosphate. ATP + 6-(Hydroxymethyl)-7,8-dihydropterin <=> AMP + 6-Hydroxymethyl-7,8-dihydropterin diphosphate (R03503, EC 2.7.6.3). Catalysed by 2-amino-4-hydroxy-6-hydroxymethyldihydropteridine diphosphokinase: folK (LSQ66_18990).
9) From the product of step 7: 6-(Hydroxymethyl)-7,8-dihydropterin => Dihydropteroate. 6-(Hydroxymethyl)-7,8-dihydropterin + 4-Aminobenzoate <=> Dihydropteroate + H2O (R03066, EC 2.5.1.15). Catalysed by dihydropteroate synthase: folP (LSQ66_06385).
10) From the product of step 8: 6-Hydroxymethyl-7,8-dihydropterin diphosphate => Dihydropteroate. 6-Hydroxymethyl-7,8-dihydropterin diphosphate + 4-Aminobenzoate <=> Diphosphate + Dihydropteroate (R03067, EC 2.5.1.15). Catalysed by dihydropteroate synthase: folP.
11) Dihydropteroate => Dihydrofolate. ATP + Dihydropteroate + L-Glutamate <=> ADP + Orthophosphate + Dihydrofolate (R02237, EC 6.3.2.12, 6.3.2.17). Catalysed by dihydrofolate synthase / folylpolyglutamate synthase: folC (LSQ66_14625).
12) Dihydrofolate <=> Tetrahydrofolate. Tetrahydrofolate + NAD+ <=> Dihydrofolate + NADH + H+ (R00936, EC 1.5.1.3). Catalysed by dihydrofolate reductase: LSQ66_08245. Alternatively: Tetrahydrofolate + NADP+ <=> Dihydrofolate + NADPH + H+ (R00939, EC 1.5.1.3). Catalysed by dihydrofolate reductase: LSQ66_08245.

[Reaction sequence 2]
1) GTP => Formamidopyrimidine nucleoside triphosphate. Reaction R00428 (folE), as in step 1 of reaction sequence 1.
2) Formamidopyrimidine nucleoside triphosphate => 2,5-Diaminopyrimidine nucleoside triphosphate. Reaction R05046 (folE), as in step 2 of reaction sequence 1.
3) 2,5-Diaminopyrimidine nucleoside triphosphate => 2,5-Diamino-6-(5'-triphosphoryl-3',4'-trihydroxy-2'-oxopentyl)-amino-4-oxopyrimidine. Reaction R05048 (folE), as in step 3 of reaction sequence 1.
4) 2,5-Diamino-6-(5'-triphosphoryl-3',4'-trihydroxy-2'-oxopentyl)-amino-4-oxopyrimidine => 7,8-Dihydroneopterin 3'-triphosphate. Reaction R04639 (folE), as in step 4 of reaction sequence 1.
5) 7,8-Dihydroneopterin 3'-triphosphate => 6-Carboxy-5,6,7,8-tetrahydropterin. 7,8-Dihydroneopterin 3'-triphosphate + H2O <=> 6-Carboxy-5,6,7,8-tetrahydropterin + Acetaldehyde + Triphosphate (R09959, EC 4.1.2.50). Catalysed by 6-pyruvoyltetrahydropterin/6-carboxytetrahydropterin synthase: queD (LSQ66_09300).
6) 6-Carboxy-5,6,7,8-tetrahydropterin => 7-Carboxy-7-carbaguanine. 6-Carboxy-5,6,7,8-tetrahydropterin <=> 7-Carboxy-7-carbaguanine + Ammonia (R10002, EC 4.3.99.3). Catalysed by 7-carboxy-7-deazaguanine synthase: queE (LSQ66_09305).
7) 7-Carboxy-7-carbaguanine => 7-Cyano-7-carbaguanine. 2 ATP + Ammonia + 7-Carboxy-7-carbaguanine <=> 2 AMP + 2 Diphosphate + 7-Cyano-7-carbaguanine (R09978, EC 6.3.4.20). Catalysed by 7-cyano-7-deazaguanine synthase: queC (LSQ66_24470).
8) 7-Cyano-7-carbaguanine => 7-Aminomethyl-7-carbaguanine. 7-Aminomethyl-7-carbaguanine + 2 NADP+ <=> 7-Cyano-7-carbaguanine + 2 NADPH + 2 H+ (R07605, EC 1.7.1.13). Catalysed by 7-cyano-7-deazaguanine reductase: queF (LSQ66_24150).

[Reaction sequence 3]
1) GTP => (8S)-3',8-Cyclo-7,8-dihydroguanosine 5'-triphosphate. GTP + S-Adenosyl-L-methionine + Reduced acceptor <=> (8S)-3',8-Cyclo-7,8-dihydroguanosine 5'-triphosphate + 5'-Deoxyadenosine + L-Methionine + Acceptor (R09394, EC 4.1.99.22). Catalysed by GTP 3',8-cyclase: moaA (LSQ66_15805).
2) (8S)-3',8-Cyclo-7,8-dihydroguanosine 5'-triphosphate => Precursor Z. (8S)-3',8-Cyclo-7,8-dihydroguanosine 5'-triphosphate + H2O <=> Precursor Z + Diphosphate (R11372, EC 4.6.1.17). Catalysed by cyclic pyranopterin monophosphate synthase: moaC (LSQ66_18840).
3) Precursor Z => Molybdopterin. Precursor Z + 2 Thiocarboxy-[sulfur-carrier protein] <=> Molybdopterin + 2 Sulfur-carrier protein (R09395, EC 2.8.1.12). Catalysed by molybdopterin synthase catalytic subunit: moaE (LSQ66_12425).
4) Molybdopterin => Adenylated molybdopterin. ATP + Molybdopterin <=> Diphosphate + Adenylated molybdopterin (R09726, EC 2.7.7.75). Catalysed by molybdopterin adenylyltransferase: mog (LSQ66_18300).
5) Adenylated molybdopterin => Molybdoenzyme molybdenum cofactor. Adenylated molybdopterin + Molybdate <=> Molybdoenzyme molybdenum cofactor + AMP + H2O (R09735, EC 2.10.1.1). Catalysed by molybdopterin molybdotransferase: LSQ66_08590, mobA (LSQ66_15810).

[Further reactions]
  GTP => 2,5-Diamino-6-(5-phospho-D-ribosylamino)pyrimidin-4(3H)-one. GTP + 4 H2O <=> Formate + 2,5-Diamino-6-(5-phospho-D-ribosylamino)pyrimidin-4(3H)-one + 2 Orthophosphate (R00425, EC 3.5.4.25). Catalysed by GTP cyclohydrolase II: ribA (LSQ66_13110); 3,4-dihydroxy 2-butanone 4-phosphate synthase / GTP cyclohydrolase II: ribB (LSQ66_04835).
  7,8-Dihydroneopterin 3'-triphosphate => 6-Pyruvoyltetrahydropterin. 7,8-Dihydroneopterin 3'-triphosphate <=> 6-Pyruvoyltetrahydropterin + Triphosphate (R04286, EC 4.2.3.12). Catalysed by 6-pyruvoyltetrahydropterin/6-carboxytetrahydropterin synthase: queD.
  7,8-Dihydroneopterin => 7,8-Dihydroxanthopterin. 7,8-Dihydroneopterin + Oxygen <=> 7,8-Dihydroxanthopterin + Formate + Glycolaldehyde (R11037, EC 1.13.11.81). Catalysed by 7,8-dihydroneopterin aldolase/epimerase/oxygenase: LSQ66_20350.
  7,8-Dihydroneopterin <=> 7,8-Dihydromonapterin (R11073, EC 5.1.99.8). Catalysed by 7,8-dihydroneopterin aldolase/epimerase/oxygenase: LSQ66_20350.
  Dihydrofolate <=> Folate. Dihydrofolate + NAD+ <=> Folate + NADH + H+ (R02235, EC 1.5.1.3). Catalysed by dihydrofolate reductase: LSQ66_08245.
  Folate => Tetrahydrofolate. Tetrahydrofolate + 2 NAD+ <=> Folate + 2 NADH + 2 H+ (R00937, EC 1.5.1.3). Catalysed by dihydrofolate reductase: LSQ66_08245.
  Tetrahydrofolate <=> THF-L-glutamate. ATP + Tetrahydrofolate + L-Glutamate <=> ADP + Orthophosphate + THF-L-glutamate (R00942, EC 6.3.2.17). Catalysed by dihydrofolate synthase / folylpolyglutamate synthase: folC.
  Folate => Tetrahydrofolate. Tetrahydrofolate + 2 NADP+ <=> Folate + 2 NADPH + 2 H+ (R00940, EC 1.5.1.3). Catalysed by dihydrofolate reductase: LSQ66_08245.
  Dihydrofolate <=> Folate. Dihydrofolate + NADP+ <=> Folate + NADPH + H+ (R02236, EC 1.5.1.3). Catalysed by dihydrofolate reductase: LSQ66_08245.
  4a-Hydroxytetrahydrobiopterin => Dihydrobiopterin. 4a-Hydroxytetrahydrobiopterin <=> Dihydrobiopterin + H2O (R04734, EC 4.2.1.96). Catalysed by 4a-hydroxytetrahydrobiopterin dehydratase: LSQ66_04555.
  7,8-Dihydrobiopterin => Tetrahydrobiopterin. Tetrahydrobiopterin + NADP+ <=> 7,8-Dihydrobiopterin + NADPH + H+ (R11765, EC 1.5.1.3). Catalysed by dihydrofolate reductase: LSQ66_08245.
  Molybdoenzyme molybdenum cofactor => Cytidylyl molybdenum cofactor. Molybdoenzyme molybdenum cofactor + CTP <=> Cytidylyl molybdenum cofactor + Diphosphate (R11582, EC 2.7.7.76). Catalysed by molybdenum cofactor cytidylyltransferase: LSQ66_00305.
  Chorismate => 4-Amino-4-deoxychorismate. Chorismate + L-Glutamine <=> 4-Amino-4-deoxychorismate + L-Glutamate (R01716, EC 2.6.1.85). Catalysed by para-aminobenzoate synthetase / 4-amino-4-deoxychorismate lyase: pabB (LSQ66_21555).
  4-Amino-4-deoxychorismate => 4-Aminobenzoate. 4-Amino-4-deoxychorismate <=> 4-Aminobenzoate + Pyruvate (R05553, EC 4.1.3.38). Catalysed by para-aminobenzoate synthetase / 4-amino-4-deoxychorismate lyase: pabB.
  THF-polyglutamate <=> THF-polyglutamate. ATP + THF-polyglutamate(n) + L-Glutamate <=> ADP + Orthophosphate + THF-polyglutamate(n+1) (R04241, EC 6.3.2.17). Catalysed by dihydrofolate synthase / folylpolyglutamate synthase: folC.

The pathway described above: Folate biosynthesis - Massilia endophytica
KEGG pathway meny00790
Class: Metabolism > Metabolism of cofactors and vitamins

[Modules complete in this genome]
  Tetrahydrofolate biosynthesis, GTP => THF (M00126)
  Molybdenum cofactor biosynthesis, GTP => molybdenum cofactor (M00880)
  PreQ1 biosynthesis, GTP => 7-Aminomethyl-7-deazaguanine (M00988)
